A KEGG organism pathway
Organism: Peromyscus maniculatus bairdii (prairie deer mouse) (Eukaryotes > Animals > Mammals > Rodents)
Derived from the reference map by orthology, which does not show that the pathway is active here.
Only part of this genome's gene assignments is listed here.

[Interactions and regulation (reference wiring, genes placed by orthology)]
- Prl activates Prlr.
- Prlr activates Jak2.
- Jak2 activates Shc1 group (Shc1, Shc2, Shc3, Shc4).
- Shc1 group activates Src and Grb2.
- Src activates Pik3cb group (Pik3cb, Pik3ca, Pik3cd, Pik3r1, Pik3r2, Pik3r3).
- Pik3cb group activates Phosphatidylinositol-3,4,5-trisphosphate.
- Phosphatidylinositol-3,4,5-trisphosphate activates Akt1/Akt2/Akt3.
- Akt1/Akt2/Akt3 inhibits Foxo3 by phosphorylation.
- Grb2 activates Sos2/Sos1.
- Sos2/Sos1 activates Hras/Kras/Nras.
- Hras/Kras/Nras activates Raf1 and Mapk8/Mapk9/Mapk10.
- Mapk8/Mapk9/Mapk10 activates Mapk12 group (Mapk12, Mapk11, Mapk13, Mapk14).
- Mapk12 group activates Mapk3/Mapk1.
- Mapk3/Mapk1 indirectly activates Fos.
- Fos induces expression of Ccnd1.
- Raf1 activates Map2k1/Map2k2 by phosphorylation.
- Raf1 activates Pik3cb group.
- Raf1 activates Phosphatidylinositol-3,4,5-trisphosphate.
- Akt1/Akt2/Akt3 inhibits Gsk3b by phosphorylation.
- Gsk3b inhibits Ccnd1 by phosphorylation.
- Map2k1/Map2k2 activates Mapk3/Mapk1 by phosphorylation.
- Jak2 activates Stat1 group (Stat1, Stat3, Stat5b, 102928774 [STAT5A]).
- Stat1 group induces expression of Ccnd1, Cish, Tnfsf11, Lhcgr, Esr1/Esr2, Irf1, Th, Prlr, Slc2a2, Gck, Ccnd2 and Ins.
- Cish inhibits Prlr.
- Socs1 group (Socs1, Socs2, Socs3, Socs4, Socs5, Socs6, Socs7) inhibits Jak2 and Stat1 group.
- Tnfsf11 activates Tnfrsf11a.
- Tnfrsf11a indirectly activates Nfkb1/Rela.
- Nfkb1/Rela induces expression of Ccnd1.
- Cga activates Lhcgr.

[Genes]
- Th (102928804): tyrosine 3-monooxygenase [K00501; EC 1.14.16.2]
- Pik3cb (102906892): phosphatidylinositol-4,5-bisphosphate 3-kinase catalytic subunit alpha/beta/delta [K00922; EC 2.7.1.153]
- Pik3ca (102918619): phosphatidylinositol-4,5-bisphosphate 3-kinase catalytic subunit alpha/beta/delta [K00922; EC 2.7.1.153]
- Pik3cd (102928290): phosphatidylinositol-4,5-bisphosphate 3-kinase catalytic subunit alpha/beta/delta [K00922; EC 2.7.1.153]
- Nfkb1 (102922508): nuclear factor NF-kappa-B p105 subunit [K02580]
- Pik3r1 (102905601): phosphoinositide-3-kinase regulatory subunit alpha/beta/delta [K02649]
- Pik3r2 (102908587): phosphoinositide-3-kinase regulatory subunit alpha/beta/delta [K02649]
- Pik3r3 (102926430): phosphoinositide-3-kinase regulatory subunit alpha/beta/delta [K02649]
- Hras (102905357): GTPase HRas [K02833]
- Gsk3b (102913056): (RefSeq) glycogen synthase kinase-3 beta isoform X5 [K03083; EC 2.7.11.26]
- Sos2 (102904772): son of sevenless [K03099]
- Sos1 (102907762): son of sevenless [K03099]
- Lhcgr (102925710): lutropin-choriogonadotropic hormone receptor [K04248]
- Grb2 (102905749): growth factor receptor-bound protein 2 [K04364]
- Raf1 (102913391): (RefSeq) RAF proto-oncogene serine\/threonine-protein kinase [K04366; EC 2.7.11.1]
- Map2k1 (102908507): (RefSeq) dual specificity mitogen-activated protein kinase kinase 1 isoform X1 [K04368; EC 2.7.12.2]
- Map2k2 (102918665): (RefSeq) dual specificity mitogen-activated protein kinase kinase 2 isoform X2 [K04369; EC 2.7.12.2]
- Mapk3 (102904106): (RefSeq) mitogen-activated protein kinase 3 [K04371; EC 2.7.11.24]
- Mapk1 (102918009): (RefSeq) mitogen-activated protein kinase 1 [K04371; EC 2.7.11.24]
- Fos (102918285): proto-oncogene protein c-fos [K04379]
- Mapk8 (102908318): (RefSeq) mitogen-activated protein kinase 8 isoform X1 [K04440; EC 2.7.11.24]
- Mapk9 (102909110): (RefSeq) mitogen-activated protein kinase 9 isoform X1 [K04440; EC 2.7.11.24]
- Mapk10 (102917009): (RefSeq) mitogen-activated protein kinase 10 isoform X2 [K04440; EC 2.7.11.24]
- Mapk12 (102915965): (RefSeq) mitogen-activated protein kinase 12 [K04441; EC 2.7.11.24]
- Mapk11 (102916291): (RefSeq) mitogen-activated protein kinase 11 isoform X7 [K04441; EC 2.7.11.24]
- Mapk13 (102920948): (RefSeq) mitogen-activated protein kinase 13 [K04441; EC 2.7.11.24]
- Mapk14 (102921259): (RefSeq) mitogen-activated protein kinase 14 isoform X2 [K04441; EC 2.7.11.24]
- Jak2 (102921378): (RefSeq) tyrosine-protein kinase JAK2 [K04447; EC 2.7.10.2]
- Akt1 (102913956): (RefSeq) RAC-alpha serine\/threonine-protein kinase [K04456; EC 2.7.11.1]
- Akt2 (102916483): (RefSeq) RAC-beta serine\/threonine-protein kinase isoform X1 [K04456; EC 2.7.11.1]
- Akt3 (102925608): (RefSeq) RAC-gamma serine\/threonine-protein kinase isoform X1 [K04456; EC 2.7.11.1]
- Ccnd1 (102915346): G1/S-specific cyclin-D1 [K04503]
- Ins (102928305): insulin [K04526]
- Stat3 (102928075): signal transducer and activator of transcription 3 [K04692]
- Socs1 (102926632): suppressor of cytokine signaling 1 [K04694]
- Socs2 (102904385): suppressor of cytokine signaling 2 [K04695]
- Socs3 (102906550): suppressor of cytokine signaling 3 [K04696]
- Socs4 (102913739): suppressor of cytokine signaling 4 [K04697]
- Socs5 (102923024): suppressor of cytokine signaling 5 [K04698]
- Socs6 (102915177): suppressor of cytokine signaling 6/7 [K04699]
- Socs7 (102919747): suppressor of cytokine signaling 6/7 [K04699]
- Cish (102909176): cytokine inducible SH2-containing protein [K04701]
- Rela (102921752): transcription factor p65 [K04735]
- Prlr (102916130): prolactin receptor [K05081]
- Tnfrsf11a (102921112): (RefSeq) tumor necrosis factor receptor superfamily member 11A isoform X1 [K05147]
- Prl (102908847): prolactin [K05439]
- Tnfsf11 (102926733): (RefSeq) tumor necrosis factor ligand superfamily member 11 [K05473]
- Src (102903223): (RefSeq) proto-oncogene tyrosine-protein kinase Src isoform X1 [K05704; EC 2.7.10.2]
- Shc1 (102912745): SHC-transforming protein 1 [K06279]
- Slc2a2 (102926564): MFS transporter, SP family, solute carrier family 2 (facilitated glucose transporter), member 2 [K07593]
- Kras (102914260): GTPase KRas [K07827]
- Nras (102928135): GTPase NRas [K07828]
- Cga (102914613): glycoprotein hormones alpha chain [K08522]
- Esr1 (102925358): estrogen receptor alpha [K08550]
- Esr2 (102925022): estrogen receptor beta [K08551]
- Foxo3 (102921257): forkhead box protein O3 [K09408]
- Irf1 (102916800): interferon regulatory factor 1 [K09444]
- Ccnd2 (102927151): G1/S-specific cyclin-D2 [K10151]
- Stat1 (102914093): signal transducer and activator of transcription 1 [K11220]
- 102928774: signal transducer and activator of transcription 5A [K11223]
- Stat5b (102927579): signal transducer and activator of transcription 5B [K11224]
- Gck (102926975): glucokinase [K12407; EC 2.7.1.2]
- Shc2 (102908866): SHC-transforming protein 2 [K17447]
- Shc3 (102924416): SHC-transforming protein 3 [K17448]
- Shc4 (102920173): SHC-transforming protein 4 [K17449]

Name of this pathway: Prolactin signaling pathway - Peromyscus maniculatus bairdii (prairie deer mouse)
KEGG pathway pmav04917
Class: Organismal Systems > Endocrine system

Prolactin (PRL) is a polypeptide hormone known to be involved in a wide range of biological functions including osmoregulation, lactation, reproduction, growth and development, endocrinology and metabolism, brain and behavior, and immunomodulation. PRL mediates its action through PRLR, a transmembrane protein of the hematopoietin cytokine receptor superfamily. At the protein level, the long PRLR isoform (long-R) and several short PRLR isoforms (short-R) have been detected. Acting through the long-R, PRL activates many signaling cascades including Jak2/Stat, the major cascade, Src kinase, phosphatidylinositol-3-kinase (PI3K)/AKT, and mitogen-activated protein kinase (MAPK) pathways. PRL cannot activate Jak2/Stat5 through the short-R, but can activate pathways including MAPK and PI3K pathways.
